# RNA polymerase - Borrelia garinii subsp. bavariensis
KEGG pathway bga03020
Organism: Borrelia garinii subsp. bavariensis (Prokaryotes > Bacteria > Spirochaetota > Borreliella)
Projected from a reference pathway through KEGG orthologs, so not all of it need apply to this organism.
Class: Genetic Information Processing > Transcription

Genes:
- rpoB (BG0390): DNA-directed RNA polymerase [K03043; EC 2.7.7.6]
- rpoC (BG0389): DNA-directed RNA polymerase [K03046; EC 2.7.7.6]
- rpoA (BG0514): DNA-directed RNA polymerase [K03040; EC 2.7.7.6]
